Chlorophyll biosynthesis in Roseinatronobacter ekhonensis

Class: Porphyrin-containing compound metabolism. Proteins placed by automatic annotation (unreviewed entries).

Member: magnesium-protoporphyrin IX monomethyl ester (oxidative) cyclase (EC 1.14.13.81). Genes: acsF (ROE7235_01648, A0A3B0MLE2)
  Mg-protoporphyrin IX 13-monomethyl ester + 3 NADPH + 3 O2 + 2 H(+) = 3,8-divinyl protochlorophyllide a + 3 NADP(+) + 5 H2O [RHEA:33235]
Member: 3,8-divinyl protochlorophyllide a 8-vinyl-reductase (NADPH) (EC 1.3.1.75). Genes: azoB (ROE7235_01945, A0A3B0M892)
  protochlorophyllide a + NADP(+) = 3,8-divinyl protochlorophyllide a + NADPH + H(+) [RHEA:48884]
